A KEGG organism pathway
Organism: Nitrosotalea devaniterrae (Prokaryotes > Archaea > Nitrososphaerota > Nitrosotalea)
Derived from the reference map by orthology, which does not show that the pathway is active here.

Reactions:
Benzoyl phosphate => Benzoate. Benzoyl phosphate + H2O <=> Benzoate + Orthophosphate (R01421, EC 3.6.1.7). Catalysed by acylphosphatase: acyP (NDEV_1900).
Phenol => 4-Hydroxybenzoate. 4-Hydroxybenzoate <=> Phenol + CO2 (R01238, EC 4.1.1.61). Catalysed by flavin prenyltransferase: pad (NDEV_1693).

This pathway is Aminobenzoate degradation - Nitrosotalea devaniterrae.
KEGG pathway ndv00627
Class: Metabolism > Xenobiotics biodegradation and metabolism
